Riboflavin biosynthesis in Persephonella hydrogeniphila

Class: Cofactor biosynthesis. Proteins placed by automatic annotation (unreviewed entries).

Sub-pathway: 2-hydroxy-3-oxobutyl phosphate from D-ribulose 5-phosphate
Step 1 of 1: 3,4-dihydroxy-2-butanone-4-phosphate synthase (EC 4.1.99.12); GTP cyclohydrolase II (EC 3.5.4.25). Genes: ribBA (SAMN06265182_0409, A0A285N3N9)
  D-ribulose 5-phosphate = (2S)-2-hydroxy-3-oxobutyl phosphate + formate + H(+) [RHEA:18457]
  GTP + 4 H2O = 2,5-diamino-6-hydroxy-4-(5-phosphoribosylamino)-pyrimidine + formate + 2 phosphate + 3 H(+) [RHEA:23704]

Sub-pathway: 5-amino-6-(D-ribitylamino)uracil from GTP
Step 2 of 4: diaminohydroxyphosphoribosylaminopyrimidine deaminase (EC 3.5.4.26); 5-amino-6-(5-phosphoribosylamino)uracil reductase (EC 1.1.1.193). Genes: SAMN06265182_1010 (A0A285NE99)
  2,5-diamino-6-hydroxy-4-(5-phosphoribosylamino)-pyrimidine + H2O + H(+) = 5-amino-6-(5-phospho-D-ribosylamino)uracil + NH4(+) [RHEA:21868]
  5-amino-6-(5-phospho-D-ribitylamino)uracil + NADP(+) = 5-amino-6-(5-phospho-D-ribosylamino)uracil + NADPH + H(+) [RHEA:17845]

Sub-pathway: riboflavin from 2-hydroxy-3-oxobutyl phosphate and 5-amino-6-(D-ribitylamino)uracil
Step 1 of 2: 6,7-dimethyl-8-ribityllumazine synthase (EC 2.5.1.78). Genes: ribH (SAMN06265182_0934, A0A285NGW0)
  (2S)-2-hydroxy-3-oxobutyl phosphate + 5-amino-6-(D-ribitylamino)uracil = 6,7-dimethyl-8-(1-D-ribityl)lumazine + phosphate + 2 H2O + H(+) [RHEA:26152]

Not placed at a step:
Member: 2,5-diamino-6-(ribosylamino)-4(3H)-pyrimidinone 5'-phosphate reductase (EC 1.1.1.302). Genes: SAMN06265182_1563 (A0A285NJC6)
  2,5-diamino-6-(1-D-ribitylamino)pyrimidin-4(3H)-one 5'-phosphate + NAD(+) = 2,5-diamino-6-(1-D-ribosylamino)pyrimidin-4(3H)-one 5'-phosphate + NADH + H(+) [RHEA:27274]
  2,5-diamino-6-(1-D-ribitylamino)pyrimidin-4(3H)-one 5'-phosphate + NADP(+) = 2,5-diamino-6-(1-D-ribosylamino)pyrimidin-4(3H)-one 5'-phosphate + NADPH + H(+) [RHEA:27278]
